GMP biosynthesis via salvage pathway in Pelagimonas phthalicica

Class: Purine metabolism. Proteins placed by automatic annotation (unreviewed entries).

Sub-pathway: GMP from guanine
Step 1 of 1: hypoxanthine phosphoribosyltransferase (EC 2.4.2.8); xanthine phosphoribosyltransferase (EC 2.4.2.22). Genes: gpt (TRP8649_02472, A0A238JD95)
  IMP + diphosphate = hypoxanthine + 5-phospho-alpha-D-ribose 1-diphosphate [RHEA:17973]
  GMP + diphosphate = guanine + 5-phospho-alpha-D-ribose 1-diphosphate [RHEA:25424]
  XMP + diphosphate = xanthine + 5-phospho-alpha-D-ribose 1-diphosphate [RHEA:10800]
